CMP-3-deoxy-D-manno-octulosonate biosynthesis in Flavobacterium petrolei

Class: Nucleotide-sugar biosynthesis. Proteins placed by automatic annotation (unreviewed entries).

Sub-pathway: CMP-3-deoxy-D-manno-octulosonate from 3-deoxy-D-manno-octulosonate and CTP
Step 1 of 1: 3-deoxy-manno-octulosonate cytidylyltransferase (EC 2.7.7.38). Genes: kdsB (DR871_007590, A0A482TH68)
  3-deoxy-alpha-D-manno-oct-2-ulosonate + CTP = CMP-3-deoxy-beta-D-manno-octulosonate + diphosphate [RHEA:23448]
